Guanine degradation in Bradyrhizobium betae

Class: Purine metabolism. Proteins placed by automatic annotation (unreviewed entries).

Sub-pathway: xanthine from guanine
Step 1 of 1: guanine deaminase (EC 3.5.4.3). Genes: B5V03_27125 (A0A4Q1UWI7)
  guanine + H2O + H(+) = xanthine + NH4(+) [RHEA:14665]
